228230.4 (emmamglass/ProbioticsAndWomensHealth): beta-Alanine metabolism
Organism: Mycolicibacterium canariasense
9 reactions and 67 genes.
The model file names no subsystems; reactions are grouped by the subsystem or pathway that their identifiers have in BiGG, VMH, KEGG or MetaCyc, so a group may be only a fragment of its pathway.
The model names genes by KEGG entries, such as myn:MyAD_11340. These are probably homologs, not this organism's own genes.

reaction | equation | compartment | EC | gene rule | PMID
rxn32064_c: 3-Hydroxypropionyl-CoA hydro-lyase | 3-Hydroxypropanoyl-CoA ⇌ Acrylyl-CoA + H2O | cytosol | 4.2.1.116, 4.2.1.17 | myn:MyAD_11340 or myv:G155_26220 or myv:G155_05695 or tsm:ASU32_18880 or mye:AB431_01850 or myv:G155_14235 or sphm:G432_06305 or mdx:BTO20_02570 or nog:GKE62_02780 or myn:MyAD_21195 or myn:MyAD_20760 or myn:MyAD_22515 or mdx:BTO20_07265 or sdf:ACG33_12435 or myn:MyAD_21190 or dex:HWD60_13890 or mva:Mvan_1272 or myn:MyAD_10210 or msm:MSMEG_5495 or myn:MyAD_06075 or myn:MyAD_19315 or cuh:BJN34_12490 or myn:MyAD_23665 | -
rxn32155_c: Propanoyl-Coa:(Acceptor) 2,3-Oxidoreductase | Acrylyl-CoA + FADH2 → FAD + Propionyl-CoA | cytosol | 1.3.99.3 | myv:G155_00435 or myn:MyAD_15775 or paut:Pdca_33090 or fre:Franean1_4497 or rpa:RPA1710 or rca:Rcas_1889 or bbet:F8237_09150 or rpc:RPC_2197 or myn:MyAD_02830 or rhb:NY08_1957 or psee:FRP1_20730 or mdx:BTO20_33560 or mdx:BTO20_24890 or mter:4434518_03891 or mmc:Mmcs_4305 or mgro:FZ046_14590 or rpt:Rpal_1908 or psey:GU243_03785 or boz:DBV39_08730 or rha:RHA1_ro05247 or rpa:RPA4798 or eke:EK0264_09235 or mter:4434518_03880 or rpa:RPA1709 | -
rxn33822_c: Primary-Amine Oxidase | 1,3-Propanediamine + H2O + O2 → 3-Aminopropanal + NH3 + H2O2 | cytosol | 1.4.3.21, 1.4.3.22, 1.4.3.6 | mgro:FZ046_16305 | -
rxn31895_c: 3-aminopropanal:NAD+ oxidoreductase | H2O + NAD + 3-Aminopropanal ⇌ NADH + 2 H+ + beta-Alanine | cytosol | 1.2.1.-, 1.2.1.19, 1.2.1.3 | myn:MyAD_01765 or mdx:BTO20_32230 or myv:G155_01350 or aab:A4R43_30060 or mrh:MycrhN_0463 or myn:MyAD_23385 or cnc:CNE_BB1p05400 or sld:T261_0279 | -
rxn28267_c: 3-Aminopropanoate:2-oxoglutarate aminotransferase | 2-Oxoglutarate + beta-Alanine ⇌ L-Glutamate + 3-Oxopropanoate | cytosol | 2.6.1.19, 2.6.1.55 | mdx:BTO20_23105 or myn:MyAD_12305 or mcb:Mycch_1685 | -
rxn23817_c: 3-Oxopropanoate:NAD+ oxidoreductase (decarboxylating, | NAD + CoA + 3-Oxopropanoate ⇌ NADH + CO2 + Acetyl-CoA | cytosol | 1.2.1.18, 1.2.1.27 | rop:ROP_72060 or msm:MSMEG_1498 or salf:SMD44_08361 or myn:MyAD_00895 | -
rxn37807_c: 3-Oxopropanoate:NADP+ oxidoreductase (decarboxylating, | NADP + CoA + 3-Oxopropanoate ⇌ NADPH + CO2 + Acetyl-CoA | cytosol | 1.2.1.18 | rop:ROP_72060 or msm:MSMEG_1498 or salf:SMD44_08361 or myn:MyAD_00895 | -
rxn35352_c: Pantoate:Beta-Alanine Ligase (Amp-Forming) | Pantoate + ATP + beta-Alanine → PPi + AMP + 2 H+ + PAN | cytosol | 6.3.2.1 | myn:MyAD_24520 | -
rxn00346_c: L-Aspartate 1-Carboxy-Lyase (Beta-Alanine-Forming) | L-Aspartate + H+ → beta-Alanine + CO2 | cytosol | 4.1.1.11, 4.1.1.15 | mdx:BTO20_27595 or myn:MyAD_09825 or mphl:MPHLCCUG_00447 | -